One subsystem of AGORA2 Paeniclostridium sordellii R32668, a genome-scale metabolic model of Paeniclostridium sordellii R32668, version 2.01: 18 reactions and 7 genes.
Reactions are grouped by the subsystem they have in other AGORA2 strains.

1. Hydrolysis of L-alanyl-L-aspartate, EC 3.4.11.23
   L-alanyl-L-aspartate + H2O <=> L-alanine + L-aspartate  (cytoplasm)
   Genes: Paeniclostridium_sordellii_R32668__.RAST.CDS.2334 or Paeniclostridium_sordellii_R32668__.RAST.CDS.897 or Paeniclostridium_sordellii_R32668__.RAST.CDS.1795 or Paeniclostridium_sordellii_R32668__.RAST.CDS.2637 or Paeniclostridium_sordellii_R32668__.RAST.CDS.336 or Paeniclostridium_sordellii_R32668__.RAST.CDS.3087 or Paeniclostridium_sordellii_R32668__.RAST.CDS.1530
   MetaNetX MNXR63966

2. Hydrolysis of L-alanyl-L-glutamine, EC 3.4.11.23
   L-alanyl-L-glutamine + H2O <=> L-alanine + L-glutamine  (cytoplasm)
   Genes: Paeniclostridium_sordellii_R32668__.RAST.CDS.897 or Paeniclostridium_sordellii_R32668__.RAST.CDS.2334 or Paeniclostridium_sordellii_R32668__.RAST.CDS.336 or Paeniclostridium_sordellii_R32668__.RAST.CDS.2637 or Paeniclostridium_sordellii_R32668__.RAST.CDS.1795 or Paeniclostridium_sordellii_R32668__.RAST.CDS.3087 or Paeniclostridium_sordellii_R32668__.RAST.CDS.1530
   MetaNetX MNXR63967

3. Hydrolysis of L-alanyl-L-glutamate, EC 3.4.11.23
   L-alanyl-L-glutamate + H2O <=> L-alanine + L-glutamate  (cytoplasm)
   Genes: Paeniclostridium_sordellii_R32668__.RAST.CDS.2334 or Paeniclostridium_sordellii_R32668__.RAST.CDS.897 or Paeniclostridium_sordellii_R32668__.RAST.CDS.2637 or Paeniclostridium_sordellii_R32668__.RAST.CDS.336 or Paeniclostridium_sordellii_R32668__.RAST.CDS.1795 or Paeniclostridium_sordellii_R32668__.RAST.CDS.3087 or Paeniclostridium_sordellii_R32668__.RAST.CDS.1530
   MetaNetX MNXR46338

4. Hydrolysis of L-alanylglycine, EC 3.4.11.23
   L-alanylglycine + H2O <=> L-alanine + Glycine  (cytoplasm)
   Genes: Paeniclostridium_sordellii_R32668__.RAST.CDS.2334 or Paeniclostridium_sordellii_R32668__.RAST.CDS.897 or Paeniclostridium_sordellii_R32668__.RAST.CDS.1795 or Paeniclostridium_sordellii_R32668__.RAST.CDS.2637 or Paeniclostridium_sordellii_R32668__.RAST.CDS.336 or Paeniclostridium_sordellii_R32668__.RAST.CDS.3087 or Paeniclostridium_sordellii_R32668__.RAST.CDS.1530
   MetaNetX MNXR63968

5. Hydrolysis of L-alanyl-L-histidine, EC 3.4.11.23
   L-alanyl-L-histidine + H2O <=> L-alanine + L-histidine  (cytoplasm)
   Genes: Paeniclostridium_sordellii_R32668__.RAST.CDS.2334 or Paeniclostridium_sordellii_R32668__.RAST.CDS.897 or Paeniclostridium_sordellii_R32668__.RAST.CDS.336 or Paeniclostridium_sordellii_R32668__.RAST.CDS.2637 or Paeniclostridium_sordellii_R32668__.RAST.CDS.1795 or Paeniclostridium_sordellii_R32668__.RAST.CDS.3087 or Paeniclostridium_sordellii_R32668__.RAST.CDS.1530
   MetaNetX MNXR63969

6. Hydrolysis of L-alanyl-L-leucine, EC 3.4.11.23
   L-alanyl-L-leucine + H2O <=> L-alanine + L-leucine  (cytoplasm)
   Genes: Paeniclostridium_sordellii_R32668__.RAST.CDS.897 or Paeniclostridium_sordellii_R32668__.RAST.CDS.2334 or Paeniclostridium_sordellii_R32668__.RAST.CDS.1795 or Paeniclostridium_sordellii_R32668__.RAST.CDS.336 or Paeniclostridium_sordellii_R32668__.RAST.CDS.2637 or Paeniclostridium_sordellii_R32668__.RAST.CDS.3087 or Paeniclostridium_sordellii_R32668__.RAST.CDS.1530
   MetaNetX MNXR14387

7. Hydrolysis of L-alanyl-L-threonine, EC 3.4.11.23
   L-alanyl-L-threonine + H2O <=> L-alanine + L-threonine  (cytoplasm)
   Genes: Paeniclostridium_sordellii_R32668__.RAST.CDS.2334 or Paeniclostridium_sordellii_R32668__.RAST.CDS.897 or Paeniclostridium_sordellii_R32668__.RAST.CDS.1795 or Paeniclostridium_sordellii_R32668__.RAST.CDS.336 or Paeniclostridium_sordellii_R32668__.RAST.CDS.2637 or Paeniclostridium_sordellii_R32668__.RAST.CDS.3087 or Paeniclostridium_sordellii_R32668__.RAST.CDS.1530
   MetaNetX MNXR80879

8. Hydrolysis of L-methionyl-L-alanine, EC 3.4.11.23
   H2O + L-methionyl-L-alanine <=> L-alanine + L-methionine  (cytoplasm)
   Genes: Paeniclostridium_sordellii_R32668__.RAST.CDS.2334 or Paeniclostridium_sordellii_R32668__.RAST.CDS.897 or Paeniclostridium_sordellii_R32668__.RAST.CDS.336 or Paeniclostridium_sordellii_R32668__.RAST.CDS.2637 or Paeniclostridium_sordellii_R32668__.RAST.CDS.1795 or Paeniclostridium_sordellii_R32668__.RAST.CDS.3087 or Paeniclostridium_sordellii_R32668__.RAST.CDS.1530
   MetaNetX MNXR80876

9. Hydrolysis of Glycyl-L-methionine, EC 3.4.11.23
   Glycyl-L-methionine + H2O <=> Glycine + L-methionine  (cytoplasm)
   Genes: Paeniclostridium_sordellii_R32668__.RAST.CDS.2334 or Paeniclostridium_sordellii_R32668__.RAST.CDS.897 or Paeniclostridium_sordellii_R32668__.RAST.CDS.1795 or Paeniclostridium_sordellii_R32668__.RAST.CDS.2637 or Paeniclostridium_sordellii_R32668__.RAST.CDS.336 or Paeniclostridium_sordellii_R32668__.RAST.CDS.3087 or Paeniclostridium_sordellii_R32668__.RAST.CDS.1530
   MetaNetX MNXR63965

10. Hydrolysis of Glycyl-L-asparagine, EC 3.4.11.23
   Glycyl-L-asparagine + H2O <=> L-asparagine + Glycine  (cytoplasm)
   Genes: Paeniclostridium_sordellii_R32668__.RAST.CDS.897 or Paeniclostridium_sordellii_R32668__.RAST.CDS.2334 or Paeniclostridium_sordellii_R32668__.RAST.CDS.2637 or Paeniclostridium_sordellii_R32668__.RAST.CDS.336 or Paeniclostridium_sordellii_R32668__.RAST.CDS.1795 or Paeniclostridium_sordellii_R32668__.RAST.CDS.3087 or Paeniclostridium_sordellii_R32668__.RAST.CDS.1530
   MetaNetX MNXR63971

11. Hydrolysis of Glycyl-L-aspartate, EC 3.4.11.23
   Glycyl-L-aspartate + H2O <=> L-aspartate + Glycine  (cytoplasm)
   Genes: Paeniclostridium_sordellii_R32668__.RAST.CDS.2334 or Paeniclostridium_sordellii_R32668__.RAST.CDS.897 or Paeniclostridium_sordellii_R32668__.RAST.CDS.1795 or Paeniclostridium_sordellii_R32668__.RAST.CDS.2637 or Paeniclostridium_sordellii_R32668__.RAST.CDS.336 or Paeniclostridium_sordellii_R32668__.RAST.CDS.3087 or Paeniclostridium_sordellii_R32668__.RAST.CDS.1530
   MetaNetX MNXR63975

12. Hydrolysis of Glycyl-L-glutamine, EC 3.4.11.23
   Glycyl-L-glutamine + H2O <=> L-glutamine + Glycine  (cytoplasm)
   Genes: Paeniclostridium_sordellii_R32668__.RAST.CDS.2334 or Paeniclostridium_sordellii_R32668__.RAST.CDS.897 or Paeniclostridium_sordellii_R32668__.RAST.CDS.336 or Paeniclostridium_sordellii_R32668__.RAST.CDS.2637 or Paeniclostridium_sordellii_R32668__.RAST.CDS.1795 or Paeniclostridium_sordellii_R32668__.RAST.CDS.3087 or Paeniclostridium_sordellii_R32668__.RAST.CDS.1530
   MetaNetX MNXR63972

13. Hydrolysis of Glycyl-L-glutamate, EC 3.4.11.23
   Glycyl-L-glutamate + H2O <=> L-glutamate + Glycine  (cytoplasm)
   Genes: Paeniclostridium_sordellii_R32668__.RAST.CDS.897 or Paeniclostridium_sordellii_R32668__.RAST.CDS.2334 or Paeniclostridium_sordellii_R32668__.RAST.CDS.2637 or Paeniclostridium_sordellii_R32668__.RAST.CDS.336 or Paeniclostridium_sordellii_R32668__.RAST.CDS.1795 or Paeniclostridium_sordellii_R32668__.RAST.CDS.3087 or Paeniclostridium_sordellii_R32668__.RAST.CDS.1530
   MetaNetX MNXR63973

14. Hydrolysis of Glycylleucine, EC 3.4.11.2
   Glycylleucine + H2O <=> Glycine + L-leucine  (cytoplasm)
   Genes: Paeniclostridium_sordellii_R32668__.RAST.CDS.2334 or Paeniclostridium_sordellii_R32668__.RAST.CDS.897 or Paeniclostridium_sordellii_R32668__.RAST.CDS.1795 or Paeniclostridium_sordellii_R32668__.RAST.CDS.336 or Paeniclostridium_sordellii_R32668__.RAST.CDS.2637 or Paeniclostridium_sordellii_R32668__.RAST.CDS.3087 or Paeniclostridium_sordellii_R32668__.RAST.CDS.1530
   MetaNetX MNXR100349

15. Hydrolysis of Glycylphenylalanine, EC 3.4.11.2
   Glycylphenylalanine + H2O <=> Glycine + L-phenylalanine  (cytoplasm)
   Genes: Paeniclostridium_sordellii_R32668__.RAST.CDS.897 or Paeniclostridium_sordellii_R32668__.RAST.CDS.2334 or Paeniclostridium_sordellii_R32668__.RAST.CDS.2637 or Paeniclostridium_sordellii_R32668__.RAST.CDS.336 or Paeniclostridium_sordellii_R32668__.RAST.CDS.1795 or Paeniclostridium_sordellii_R32668__.RAST.CDS.3087 or Paeniclostridium_sordellii_R32668__.RAST.CDS.1530
   MetaNetX MNXR100357

16. Hydrolysis of Prolylglycine, EC 3.4.13.18
   Glycylproline + H2O <=> Glycine + L-proline  (cytoplasm)
   Genes: Paeniclostridium_sordellii_R32668__.RAST.CDS.897 or Paeniclostridium_sordellii_R32668__.RAST.CDS.2334 or Paeniclostridium_sordellii_R32668__.RAST.CDS.1795 or Paeniclostridium_sordellii_R32668__.RAST.CDS.336 or Paeniclostridium_sordellii_R32668__.RAST.CDS.2637 or Paeniclostridium_sordellii_R32668__.RAST.CDS.3087 or Paeniclostridium_sordellii_R32668__.RAST.CDS.1530
   MetaNetX MNXR100360

17. Hydrolysis of Glycyl-L-tyrosine, EC 3.4.11.23
   Glycyl-L-tyrosine + H2O <=> Glycine + L-tyrosine  (cytoplasm)
   Genes: Paeniclostridium_sordellii_R32668__.RAST.CDS.2334 or Paeniclostridium_sordellii_R32668__.RAST.CDS.897 or Paeniclostridium_sordellii_R32668__.RAST.CDS.1795 or Paeniclostridium_sordellii_R32668__.RAST.CDS.336 or Paeniclostridium_sordellii_R32668__.RAST.CDS.2637 or Paeniclostridium_sordellii_R32668__.RAST.CDS.3087 or Paeniclostridium_sordellii_R32668__.RAST.CDS.1530
   MetaNetX MNXR29607

18. Gly-Cys aminopeptidase
   Gly-Cys + H2O => L-cysteine + Glycine  (cytoplasm)
   Genes: Paeniclostridium_sordellii_R32668__.RAST.CDS.897 or Paeniclostridium_sordellii_R32668__.RAST.CDS.2334 or Paeniclostridium_sordellii_R32668__.RAST.CDS.1795 or Paeniclostridium_sordellii_R32668__.RAST.CDS.336 or Paeniclostridium_sordellii_R32668__.RAST.CDS.2637 or Paeniclostridium_sordellii_R32668__.RAST.CDS.3087 or Paeniclostridium_sordellii_R32668__.RAST.CDS.1530
   MetaNetX MNXR29604

Subsystem: Peptide metabolism